# FoxO signaling pathway - Oncorhynchus mykiss (rainbow trout)
KEGG pathway omy04068
Organism: Oncorhynchus mykiss (rainbow trout) (Eukaryotes > Animals > Fishes > other Teleostei)
Derived from the reference map by orthology, which does not show that the pathway is active here.
Class: Environmental Information Processing > Signal transduction

The forkhead box O (FOXO) family of transcription factors regulates the expression of genes in cellular physiological events including apoptosis, cell-cycle control, glucose metabolism, oxidative stress resistance, and longevity. A central regulatory mechanism of FOXO proteins is phosphorylation by the serine-threonine kinase Akt/protein kinase B (Akt/PKB), downstream of phosphatidylinositol 3-kinase (PI3K), in response to insulin or several growth factors. Phosphorylation at three conserved residues results in the export of FOXO proteins from the nucleus to the cytoplasm, thereby decreasing expression of FOXO target genes. In contrast, the stress-activated c-Jun N-terminal kinase (JNK) and the energy sensing AMP-activated protein kinase (AMPK), upon oxidative and nutrient stress stimuli phosphorylate and activate FoxOs. Aside from PKB, JNK and AMPK, FOXOs are regulated by multiple players through several post-translational modifications, including phosphorylation, but also acetylation, methylation and ubiquitylation.

Interactions and regulation (reference wiring, genes placed by orthology):
Key: -> activation, -| inhibition, => induced expression, =| repressed expression, --- binding, -+- dissociation, ..> indirect effect, -/- lost interaction, ... state change.
tgfb1a group (tgfb1a, tgfb5, tgfb2, tgfb3, 100136774 [TGFB1], 110534057 [TGFB1], 110490140 [TGFB2], 110505545 [TGFB3], 110522636 [TGFB3], 110529294 [TGFB3]) -> tgfbr1b group (tgfbr1b, tgfr2, tgfbr2b, tgfbr2l, 110508669 [TGFBR1], 110530388 [TGFBR1], 110535204 [TGFBR1], 110496033 [TGFBR2], 110501778 [TGFBR2])
tgfbr1b group -> smad3b/110526791 [SMAD3]
ADP -> 110508403 [STK11]/110524266 [STK11]/110530706 [STK11]
110508403 [STK11]/110524266 [STK11]/110530706 [STK11] -> prkaa2 group (prkaa2, aakb1, prkab1a, prkag3a, prkag3b, prkag2a, 100653467 [PRKAA], 110523382 [PRKAA], 110524515 [PRKAA], 100653486 [PRKAB], 110530723 [PRKAB], 100136666 [PRKAG], 100653470 [PRKAG], 110489719 [PRKAG], 110528118 [PRKAG], 110530403 [PRKAG]); foxo1a group (foxo1a, 110490984 [FOXO1], 110534227 [FOXO1], 110488789 [FOXO4], 110504990 [FOXO4], 110504017 [FOXO6]) (phosphorylation)
prkaa2 group -> foxo1a group (phosphorylation)
AMP -> 110508403 [STK11]/110524266 [STK11]/110530706 [STK11]
101268920 [SMAD4]/110537152 [SMAD4] -> smad3b/110526791 [SMAD3]
mapk10 group (mapk10, 110488604 [JNK], 110491440 [JNK], 110499038 [JNK], 110502239 [JNK], 110510208 [JNK], 110523975 [JNK], 110525944 [JNK]) -> foxo1a group (phosphorylation)
110527676 [STK4] -> foxo1a group (phosphorylation)
110504071 [NLK] group (110504071 [NLK], 110507903 [NLK], 110521876 [NLK], 110537929 [NLK]) -| foxo1a group (phosphorylation)
igf1/100136741 [IGF1] -> igf1ra group (igf1ra, igf1rb, 110518867 [IGF1R], 110520661 [IGF1R])
igf1ra group -> irs1 group (irs1, irs2a, 110500592 [IRS1], si:ch73-335l21.1, si:ch211-284e13.4, 110537392 [IRS1], 110495980 [IRS2], 110500338 [IRS2], 110501605 [IRS2], 110510164 [IRS2], 110520474 [IRS2], 110531423 [IRS2])
irs1 group -> pik3ca group (pik3ca, pik3cd, pik3r3b, pik3r1, 110503149 [PIK3CA_B_D], 110507192 [PIK3CA_B_D], 110508222 [PIK3CA_B_D], 110530052 [PIK3CA_B_D], zgc:158659, 110493506 [PIK3R1_2_3], 110508523 [PIK3R1_2_3], 110508907 [PIK3R1_2_3], 110509692 [PIK3R1_2_3], 110524144 [PIK3R1_2_3], 110524761 [PIK3R1_2_3], 110526129 [PIK3R1_2_3], 110530129 [PIK3R1_2_3], 110530540 [PIK3R1_2_3])
pik3ca group -> Phosphatidylinositol-3,4,5-trisphosphate
Phosphatidylinositol-3,4,5-trisphosphate -> pdpk1a/pdpk1b/110498855 [PDPK1]
pdpk1a/pdpk1b/110498855 [PDPK1] -> ikbkb group (ikbkb, 110491527 [IKBKA], 110491813 [IKBKA], 110499151 [IKBKA]); akt3a group (akt3a, akt2, 110486000 [AKT], 110493716 [AKT], 110497971 [AKT], 110503159 [AKT], 110505486 [AKT], 110510210 [AKT], 110522300 [AKT], 110529687 [AKT], 110534202 [AKT]); sgk1 group (sgk1, sgk3, 110488097 [SGK1], 110496705 [SGK1], 110529254 [SGK1], 110492337 [SGK2], 110527848 [SGK2], 110532064 [SGK2]) (phosphorylation)
sgk1 group -| foxo1a group (phosphorylation)
akt3a group -> ikbkb group (phosphorylation)
akt3a group -| foxo1a group (phosphorylation)
ikbkb group -| foxo1a group (phosphorylation)
ikbkb group -| 110491376 [PTEN] group (110491376 [PTEN], 110498982 [PTEN], 110502469 [PTEN], 110528986 [PTEN])
110491376 [PTEN] group -| Phosphatidylinositol-3,4,5-trisphosphate (dephosphorylation)
100136702 [INS]/100136703 [INS]/118946006 [INS] -> insrb group (insrb, 100135871 [INSR], 100136604 [INSR], 100272218 [INSR])
insrb group -> irs1 group
setd7 -| foxo1a group (methylation)
L-Glutamate -> grm1b group (grm1b, grm1a, 110504240 [GRM1], 110522380 [GRM1])
grm1b group --- agap2 group (agap2, 110494215 [AGAP2], 110528216 [AGAP2], 110532654 [AGAP2])
agap2 group -> pik3ca group (indirect effect)
il6/110496949 [IL6] -> rbtstat3/110538194 [STAT3] (indirect effect)
rbtstat3/110538194 [STAT3] -> foxo1a group
il10/il10b -> rbtstat3/110538194 [STAT3] (indirect effect)
110486430 [CSNK1E] group (110486430 [CSNK1E], 110499080 [CSNK1E], 110502882 [CSNK1E], 110538357 [CSNK1E]) -> foxo1a group (phosphorylation)
mapk14a group (mapk14a, mapk12a, mapk13, 110490392 [P38], 110490762 [P38], 110491903 [P38], 110494762 [P38], 110497890 [P38], 110500090 [P38], 110500091 [P38], 110528948 [P38], 110532744 [P38], 110532753 [P38]) -> foxo1a group (phosphorylation)
cdk2/110494209 [CDK2] -| foxo1a group (phosphorylation)
prmt1/110521916 [PRMT1] -> foxo1a group (methylation)
usp7/110539066 [USP7] -| foxo1a group
foxo1a group => ccnp group (ccnp, ccnb3, 100136690 [CCNB1], 110506456 [CCNB1], 110523559 [CCNB1], 100136691 [CCNB2], 110506532 [CCNB2], 110510157 [CCNB3]); 110538993 [CCND2]; 110523127 [CCNG2]; cdn2b/118936745 [CDKN2B]; cdkn1d group (cdkn1d, cdkn1a, 110500225 [CDKN1A], 110528083 [CDKN1A]); cdkn1ba/cdkn1bb/110500295 [CDKN1B]; 110511520 [RBL2]; plk1 group (plk1, plk2b, plk3, plk4, 118948701 [PLK1], 110523192 [PLK2], 110525781 [PLK2], 110530313 [PLK3], 110505604 [PLK4]); ga45b group (ga45b, gadd45gb.1, gadd45ab, gadd45ga, 110508939 [GADD45], 110509757 [GADD45], 110509758 [GADD45], 110521726 [GADD45], 110523549 [GADD45], 110524120 [GADD45], 110530106 [GADD45], 110536341 [GADD45]); faslg/110521615 [TNFSF6]/110525015 [TNFSF6]; bcl2l11/110502579 [BCL2L11]; tnfsf10/110489618 [TNFSF10]; bnip3 group (bnip3, 110523889 [BNIP3], 110531588 [BNIP3], 110537037 [BNIP3], 118943850 [BNIP3]); 110537203 [ATG12]/118936409 [ATG12]; gbrap group (gbrap, gabarapl2, 110509134 [GABARAP], 110513840 [GABARAP], 110531818 [GABARAP], 110534218 [GABARAP], 110537275 [GABARAP], 118944417 [GABARAP]); cat/110486039 [katE]/110493756 [katE]; sod2; atm; pck2/pck1/100135908 [pckA]; g6pc3 group (g6pc3, 100135885 [G6PC], 110486384 [G6PC], 110491474 [G6PC], 110499065 [G6PC], 110520084 [G6PC]); il7r/101268945 [IL7R]; 110488417 [S1PR1] group (110488417 [S1PR1], 110524100 [S1PR1], 110499030 [S1PR4], 110524186 [S1PR4]); rag1/rag2; fbxo25/fbxo32
egf -> 110489727 [EGFR] group (110489727 [EGFR], 110508550 [EGFR], 110530977 [EGFR], 110535279 [EGFR])
110489727 [EGFR] group -> grb2a group (grb2a, 110486545 [GRB2], 110493557 [GRB2], 110538508 [GRB2])
grb2a group -> sos2 group (sos2, 110486079 [SOS], 110493792 [SOS], 110498275 [SOS])
sos2 group -> kras group (kras, 110496976 [HRAS], 110522187 [HRAS], p-ras, 110487030 [KRAS], 110497629 [KRAS])
kras group -> braf group (braf, raf1a, araf, 110500907 [BRAF], 110492413 [RAF1], 110536286 [ARAF])
braf group -> map2k1 group (map2k1, tmek, map2k2a, map2k2b, 110508416 [MAP2K2]) (phosphorylation)
map2k1 group -> 110521892 [ERK] group (110521892 [ERK], 110525139 [ERK], 110535142 [ERK], 110539092 [ERK]) (phosphorylation)
110521892 [ERK] group -| foxo1a group (phosphorylation)

Genes:
110503149: phosphatidylinositol 4,5-bisphosphate 3-kinase catalytic subunit beta isoform [K00922; EC 2.7.1.153]
110507192: phosphatidylinositol 4,5-bisphosphate 3-kinase catalytic subunit beta isoform [K00922; EC 2.7.1.153]
110508222: phosphatidylinositol 4,5-bisphosphate 3-kinase catalytic subunit alpha isoform [K00922; EC 2.7.1.153]
pik3ca (110524465): phosphatidylinositol 4,5-bisphosphate 3-kinase catalytic subunit alpha isoform isoform X1 [K00922; EC 2.7.1.153]
110530052: phosphatidylinositol 4,5-bisphosphate 3-kinase catalytic subunit alpha isoform [K00922; EC 2.7.1.153]
pik3cd (110532334): phosphatidylinositol 4,5-bisphosphate 3-kinase catalytic subunit delta isoform isoform X1 [K00922; EC 2.7.1.153]
zgc:158659 (118942980): phosphatidylinositol 4,5-bisphosphate 3-kinase catalytic subunit alpha isoform [K00922; EC 2.7.1.153]
100135885: glucose-6-phosphatase [K01084; EC 3.1.3.9]
110486384: glucose-6-phosphatase [K01084; EC 3.1.3.9]
110491474: glucose-6-phosphatase [K01084; EC 3.1.3.9]
110499065: glucose-6-phosphatase [K01084; EC 3.1.3.9]
g6pc3 (110499253): glucose-6-phosphatase 3 [K01084; EC 3.1.3.9]
110520084: glucose-6-phosphatase 2 [K01084; EC 3.1.3.9]
110491376: phosphatidylinositol 3,4,5-trisphosphate 3-phosphatase and dual-specificity protein phosphatase PTEN isoform X2 [K01110; EC 3.1.3.16, 3.1.3.48, 3.1.3.67]
110498982: phosphatidylinositol 3,4,5-trisphosphate 3-phosphatase and dual-specificity protein phosphatase PTEN isoform X1 [K01110; EC 3.1.3.16, 3.1.3.48, 3.1.3.67]
110502469: phosphatidylinositol 3,4,5-trisphosphate 3-phosphatase and dual-specificity protein phosphatase PTEN isoform X1 [K01110; EC 3.1.3.16, 3.1.3.48, 3.1.3.67]
110528986: phosphatidylinositol 3,4,5-trisphosphate 3-phosphatase and dual-specificity protein phosphatase PTEN isoform X1 [K01110; EC 3.1.3.16, 3.1.3.48, 3.1.3.67]
100135908: phosphoenolpyruvate carboxykinase [K01596; EC 4.1.1.32]
pck2 (110489769): phosphoenolpyruvate carboxykinase, cytosolic [GTP] isoform X1 [K01596; EC 4.1.1.32]
pck1 (110493880): phosphoenolpyruvate carboxykinase, cytosolic [GTP] [K01596; EC 4.1.1.32]
110494209: cyclin-dependent kinase 2 isoform X1 [K02206; EC 2.7.11.22]
cdk2 (110528231): cyclin-dependent kinase 2 [K02206; EC 2.7.11.22]
110493506: phosphatidylinositol 3-kinase regulatory subunit gamma isoform X1 [K02649]
110508523: phosphatidylinositol 3-kinase regulatory subunit gamma [K02649]
110508907: phosphatidylinositol 3-kinase regulatory subunit gamma isoform X1 [K02649]
110509692: phosphatidylinositol 3-kinase regulatory subunit alpha isoform X1 [K02649]
pik3r3b (110521824): phosphatidylinositol 3-kinase regulatory subunit gamma isoform X1 [K02649]
pik3r1 (110523476): phosphatidylinositol 3-kinase regulatory subunit alpha isoform X1 [K02649]
110524144: phosphatidylinositol 3-kinase regulatory subunit gamma [K02649]
110524761: phosphatidylinositol 3-kinase regulatory subunit gamma isoform X1 [K02649]
110526129: phosphatidylinositol 3-kinase regulatory subunit alpha [K02649]
110530129: phosphatidylinositol 3-kinase regulatory subunit gamma isoform X1 [K02649]
110530540: phosphatidylinositol 3-kinase regulatory subunit gamma [K02649]
110496976: GTPase HRas [K02833]
110522187: GTPase HRas [K02833]
110486079: son of sevenless homolog 1 isoform X1 [K03099]
110493792: son of sevenless homolog 1 isoform X1 [K03099]
110498275: son of sevenless homolog 2 isoform X1 [K03099]
sos2 (110498405): son of sevenless homolog 2 [K03099]
110486039: catalase [K03781; EC 1.11.1.6]
cat (110490868): catalase isoform X1 [K03781; EC 1.11.1.6]
110493756: catalase [K03781; EC 1.11.1.6]
110537145: S-phase kinase-associated protein 2 [K03875]
110488417: sphingosine 1-phosphate receptor 1 [K04288]
110524100: sphingosine 1-phosphate receptor 1 [K04288]
110499030: sphingosine 1-phosphate receptor 4 [K04293]
110524186: sphingosine 1-phosphate receptor 4 [K04293]
egf (110505117): pro-epidermal growth factor [K04357]
110489727: melanoma receptor tyrosine-protein kinase isoform X1 [K04361; EC 2.7.10.1]
110508550: epidermal growth factor receptor [K04361; EC 2.7.10.1]
110530977: epidermal growth factor receptor [K04361; EC 2.7.10.1]
110535279: melanoma receptor tyrosine-protein kinase [K04361; EC 2.7.10.1]
grb2a (110485811): growth factor receptor-bound protein 2 [K04364]
110486545: growth factor receptor-bound protein 2 isoform X1 [K04364]
110493557: growth factor receptor-bound protein 2 [K04364]
110538508: growth factor receptor-bound protein 2 isoform X1 [K04364]
110500907: serine/threonine-protein kinase B-raf-like isoform X1 [K04365; EC 2.7.11.1]
braf (118938871): serine/threonine-protein kinase B-raf-like isoform X1 [K04365; EC 2.7.11.1]
110492413: RAF proto-oncogene serine/threonine-protein kinase [K04366; EC 2.7.11.1]
raf1a (110531995): raf-1 proto-oncogene, serine/threonine kinase a isoform X1 [K04366; EC 2.7.11.1]
map2k1 (110522687): dual specificity mitogen-activated protein kinase kinase 1 isoform X1 [K04368; EC 2.7.12.2]
tmek (100136127): MAPK /ERK kinase [K04369; EC 2.7.12.2]
110508416: dual specificity mitogen-activated protein kinase kinase 2 isoform X1 [K04369; EC 2.7.12.2]
map2k2a (110524297): dual specificity mitogen-activated protein kinase kinase 2 [K04369; EC 2.7.12.2]
map2k2b (110530696): dual specificity mitogen-activated protein kinase kinase 2b [K04369; EC 2.7.12.2]
110521892: mitogen-activated protein kinase 1 [K04371; EC 2.7.11.24]
110525139: mitogen-activated protein kinase 1 [K04371; EC 2.7.11.24]
110535142: mitogen-activated protein kinase 1 isoform X1 [K04371; EC 2.7.11.24]
110539092: mitogen-activated protein kinase 1 [K04371; EC 2.7.11.24]
tgfr2 (101268944): TGF receptor-2 precursor [K04388; EC 2.7.11.30]
110496033: TGF-beta receptor type-2 isoform X1 [K04388; EC 2.7.11.30]
110501778: TGF-beta receptor type-2 [K04388; EC 2.7.11.30]
tgfbr2b (110518401): TGF-beta receptor type-2 [K04388; EC 2.7.11.30]
tgfbr2l (110520304): TGF-beta receptor type-2 [K04388; EC 2.7.11.30]
110521615: tumor necrosis factor ligand superfamily member 6-like isoform X1 [K04389]
faslg (110524498): tumor necrosis factor ligand superfamily member 6 [K04389]
110525015: tumor necrosis factor ligand superfamily member 15 [K04389]
ga45b (100301708): Growth arrest and DNA-damage-inducible protein GADD45 beta [K04402]
110508939: growth arrest and DNA damage-inducible protein GADD45 alpha [K04402]
110509757: growth arrest and DNA damage-inducible protein GADD45 gamma [K04402]
110509758: growth arrest and DNA damage-inducible protein GADD45 gamma-like [K04402]
110521726: growth arrest and DNA damage-inducible protein GADD45 alpha [K04402]
gadd45gb.1 (110523548): growth arrest and DNA-damage-inducible, gamma b, tandem duplicate 1 [K04402]
110523549: growth arrest and DNA damage-inducible protein GADD45 gamma-like [K04402]
110524120: growth arrest and DNA damage-inducible protein GADD45 beta [K04402]
gadd45ab (110524616): growth arrest and DNA-damage-inducible, alpha, b [K04402]
gadd45ga (110525971): growth arrest and DNA-damage-inducible, gamma a [K04402]
110530106: growth arrest and DNA damage-inducible protein GADD45 alpha isoform X1 [K04402]
110536341: growth arrest and DNA damage-inducible protein GADD45 gamma [K04402]
110527676: serine/threonine kinase 4 [K04411]
110488604: mitogen-activated protein kinase 9 isoform X1 [K04440; EC 2.7.11.24]
110491440: mitogen-activated protein kinase 8 isoform X4 [K04440; EC 2.7.11.24]
110499038: mitogen-activated protein kinase 8 isoform X3 [K04440; EC 2.7.11.24]
110502239: mitogen-activated protein kinase 8 isoform X2 [K04440; EC 2.7.11.24]
110510208: mitogen-activated protein kinase 9 isoform X1 [K04440; EC 2.7.11.24]
110523975: mitogen-activated protein kinase 10 isoform X1 [K04440; EC 2.7.11.24]
110525944: mitogen-activated protein kinase 8 isoform X1 [K04440; EC 2.7.11.24]
mapk10 (110536777): mitogen-activated protein kinase 10 isoform X1 [K04440; EC 2.7.11.24]
110490392: mitogen-activated protein kinase 12 isoform X3 [K04441; EC 2.7.11.24]
110490762: mitogen-activated protein kinase 11 isoform X1 [K04441; EC 2.7.11.24]
110491903: mitogen-activated protein kinase 14A [K04441; EC 2.7.11.24]
mapk14a (110491913): mitogen-activated protein kinase 14A isoform X1 [K04441; EC 2.7.11.24]
110494762: mitogen-activated protein kinase 14A isoform X1 [K04441; EC 2.7.11.24]
110497890: mitogen-activated protein kinase 12 isoform X1 [K04441; EC 2.7.11.24]
110500090: mitogen-activated protein kinase 12 isoform X1 [K04441; EC 2.7.11.24]
110500091: mitogen-activated protein kinase 11 [K04441; EC 2.7.11.24]
mapk12a (110522951): mitogen-activated protein kinase 12 [K04441; EC 2.7.11.24]
110528948: mitogen-activated protein kinase 14A isoform X1 [K04441; EC 2.7.11.24]
mapk13 (110532174): mitogen-activated protein kinase 13 [K04441; EC 2.7.11.24]
110532744: mitogen-activated protein kinase 14A isoform X1 [K04441; EC 2.7.11.24]
110532753: mitogen-activated protein kinase 14A [K04441; EC 2.7.11.24]
110486000: RAC-gamma serine/threonine-protein kinase [K04456; EC 2.7.11.1]
110493716: RAC-gamma serine/threonine-protein kinase [K04456; EC 2.7.11.1]
110497971: RAC-alpha serine/threonine-protein kinase [K04456; EC 2.7.11.1]
akt3a (110499295): RAC-gamma serine/threonine-protein kinase [K04456; EC 2.7.11.1]
110503159: RAC-beta serine/threonine-protein kinase [K04456; EC 2.7.11.1]
110505486: RAC-alpha serine/threonine-protein kinase [K04456; EC 2.7.11.1]
akt2 (110507997): RAC-beta serine/threonine-protein kinase-like isoform X1 [K04456; EC 2.7.11.1]
110510210: RAC-beta serine/threonine-protein kinase-like [K04456; EC 2.7.11.1]
110522300: RAC-alpha serine/threonine-protein kinase isoform X1 [K04456; EC 2.7.11.1]
110529687: RAC-alpha serine/threonine-protein kinase isoform X1 [K04456; EC 2.7.11.1]
110534202: RAC-beta serine/threonine-protein kinase [K04456; EC 2.7.11.1]
110491527: inhibitor of nuclear factor kappa-B kinase subunit alpha [K04467; EC 2.7.11.10]
110491813: inhibitor of nuclear factor kappa-B kinase subunit alpha isoform X1 [K04467; EC 2.7.11.10]
110499151: inhibitor of nuclear factor kappa-B kinase subunit alpha [K04467; EC 2.7.11.10]
110504071: serine/threonine-protein kinase NLK [K04468; EC 2.7.11.24]
110507903: serine/threonine-protein kinase NLK [K04468; EC 2.7.11.24]
110521876: serine/threonine-protein kinase NLK2 [K04468; EC 2.7.11.24]
110537929: serine/threonine-protein kinase NLK2 [K04468; EC 2.7.11.24]
110485267: histone lysine acetyltransferase CREBBP isoform X1 [K04498; EC 2.3.1.48]
crebbpb (110485268): histone lysine acetyltransferase CREBBP isoform X1 [K04498; EC 2.3.1.48]
110486410: histone acetyltransferase p300 isoform X1 [K04498; EC 2.3.1.48]
110487234: CREB-binding protein [K04498; EC 2.3.1.48]
110498762: histone acetyltransferase p300 [K04498; EC 2.3.1.48]
110502858: histone acetyltransferase p300 isoform X1 [K04498; EC 2.3.1.48]
110513526: CREB-binding protein isoform X1 [K04498; EC 2.3.1.48]
110538375: histone acetyltransferase p300 isoform X6 [K04498; EC 2.3.1.48]
101268920: mothers against decapentaplegic homolog 4 [K04501]
110537152: mothers against decapentaplegic homolog 4 isoform X1 [K04501]
100136702: preproinsulin 1 precursor [K04526]
100136703: preproinsulin 2 precursor [K04526]
118946006: insulin-like [K04526]
insrb (100135870): insulin receptor b isoform X1 [K04527; EC 2.7.10.1]
100135871: insulin receptor [K04527; EC 2.7.10.1]
100136604: insulin receptor [K04527; EC 2.7.10.1]
100272218: insulin receptor [K04527; EC 2.7.10.1]
sod2 (110529888): superoxide dismutase [Mn], mitochondrial [K04564; EC 1.15.1.1]
grm1b (110497585): metabotropic glutamate receptor 1b isoform X1 [K04603]
110504240: metabotropic glutamate receptor 1-like isoform X1 [K04603]
110522380: metabotropic glutamate receptor 1 isoform X1 [K04603]
grm1a (110530914): metabotropic glutamate receptor 1 isoform X1 [K04603]
tgfbr1b (110489797): TGF-beta receptor type-1 isoform X2 [K04674; EC 2.7.11.30]
110508669: TGF-beta receptor type-1 [K04674; EC 2.7.11.30]
110530388: TGF-beta receptor type-1 isoform X1 [K04674; EC 2.7.11.30]
110535204: TGF-beta receptor type-1 isoform X1 [K04674; EC 2.7.11.30]
cdn2b (100653430): cyclin-dependent kinase inhibitor 2B [K04685]
118936745: cyclin-dependent kinase inhibitor 2B [K04685]
rbtstat3 (100136756): signal transducer and activator of transcription 3 [K04692]
110538194: signal transducer and activator of transcription 3 [K04692]
tnfsf10 (100136317): TNF superfamily member 10-like protein [K04721]
110489618: tumor necrosis factor ligand superfamily member 10 [K04721]
atm (110503994): serine-protein kinase ATM isoform X1 [K04728; EC 2.7.11.1]
101268945: interleukin-7 receptor subunit alpha isoform X1 [K05072]
il7r (110523781): interleukin-7 receptor subunit alpha isoform X1 [K05072]
igf1ra (100135872): insulin-like growth factor 1a receptor isoform X2 [K05087; EC 2.7.10.1]
igf1rb (110516588): insulin-like growth factor 1 receptor isoform X1 [K05087; EC 2.7.10.1]
110518867: insulin-like growth factor 1 receptor isoform X1 [K05087; EC 2.7.10.1]
110520661: insulin-like growth factor 1 receptor [K05087; EC 2.7.10.1]
il6 (100136689): interleukin-6 precursor [K05405]
110496949: interleukin 6 [K05405]
il10 (100136835): interleukin-10 precursor [K05443]
il10b (100653479): IL-10b protein precursor [K05443]
100136741: insulin-like growth factor 1 [K05459]
igf1 (110500054): insulin-like growth factor 1 [K05459]
100136690: cyclin B1 [K05868]
110506456: G2/mitotic-specific cyclin-B1 [K05868]
110523559: G2/mitotic-specific cyclin-B1 [K05868]
pdpk1a (110486327): 3-phosphoinositide-dependent protein kinase 1a isoform X1 [K06276; EC 2.7.11.1]
pdpk1b (110491592): 3-phosphoinositide-dependent protein kinase 1 [K06276; EC 2.7.11.1]
110498855: 3-phosphoinositide-dependent protein kinase 1 isoform X1 [K06276; EC 2.7.11.1]
cdkn1ba (110490138): cyclin-dependent kinase inhibitor 1B [K06624]
110500295: cyclin-dependent kinase inhibitor 1B [K06624]
cdkn1bb (110521395): cyclin-dependent kinase inhibitor 1B [K06624]
cdkn1d (110490248): cyclin-dependent kinase inhibitor 1A [K06625]
cdkn1a (110494354): cyclin-dependent kinase inhibitor 1A [K06625]
110500225: cyclin-dependent kinase inhibitor 1A [K06625]
110528083: cyclin-dependent kinase inhibitor 1A [K06625]
plk1 (110515273): serine/threonine-protein kinase PLK1 isoform X1 [K06631; EC 2.7.11.21]
118948701: serine/threonine-protein kinase PLK1-like isoform X1 [K06631; EC 2.7.11.21]
mdm2 (110514334): E3 ubiquitin-protein ligase Mdm2-like [K06643; EC 2.3.2.27]
110516940: E3 ubiquitin-protein ligase Mdm2 [K06643; EC 2.3.2.27]
110495980: insulin receptor substrate 2 [K07187]
110500338: insulin receptor substrate 2-B [K07187]
110501605: insulin receptor substrate 2 isoform X2 [K07187]
110510164: insulin receptor substrate 2-A-like [K07187]
110520474: insulin receptor substrate 2 [K07187]
irs2a (110528824): insulin receptor substrate 2 [K07187]
110531423: insulin receptor substrate 2-B [K07187]
110500678: solute carrier family 2, facilitated glucose transporter member 4 [K07191]
110531822: solute carrier family 2, facilitated glucose transporter member 4 [K07191]
100653467: 5'-AMP-activated protein kinase catalytic subunit alpha-1 [K07198; EC 2.7.11.31]
prkaa2 (100653468): 5'-AMP-activated protein kinase catalytic subunit alpha-2 isoform X1 [K07198; EC 2.7.11.31]
110523382: 5'-AMP-activated protein kinase catalytic subunit alpha-1 [K07198; EC 2.7.11.31]
110524515: 5'-AMP-activated protein kinase catalytic subunit alpha-2 isoform X1 [K07198; EC 2.7.11.31]
aakb1 (100305241): 5-AMP-activated protein kinase subunit beta-1 [K07199]
100653486: 5'-AMP-activated protein kinase subunit beta-2 [K07199]
prkab1a (110523663): 5'-AMP-activated protein kinase subunit beta-1a isoform X1 [K07199]
110530723: 5'-AMP-activated protein kinase subunit beta-2 [K07199]
100136666: 5'-AMP-activated protein kinase gamma-1 subunit [K07200]
100653470: 5'-AMP-activated protein kinase subunit gamma-1 isoform X1 [K07200]
110489719: 5'-AMP-activated protein kinase subunit gamma-2 isoform X1 [K07200]
prkag3a (110495960): 5'-AMP-activated protein kinase subunit gamma-1 [K07200]
prkag3b (110501965): 5'-AMP-activated protein kinase subunit gamma-3b isoform X1 [K07200]
110528118: 5'-AMP-activated protein kinase subunit gamma-1 isoform X1 [K07200]
110530403: 5'-AMP-activated protein kinase subunit gamma-1 isoform X1 [K07200]
prkag2a (110535288): 5'-AMP-activated protein kinase subunit gamma-2 isoform X1 [K07200]
110490984: forkhead box protein O1-A [K07201]
foxo1a (110508110): forkhead box protein O1-A [K07201]
110534227: forkhead box protein O1-A [K07201]
ikbkb (110536185): inhibitor of nuclear factor kappa-B kinase subunit beta [K07209; EC 2.7.11.10]
110508403: serine/threonine-protein kinase STK11 [K07298; EC 2.7.11.1]
110524266: serine/threonine-protein kinase STK11 [K07298; EC 2.7.11.1]
110530706: serine/threonine-protein kinase STK11 [K07298; EC 2.7.11.1]
p-ras (100136753): G-protein [K07827]
kras (100170208): GTPase KRas isoform X1 [K07827]
110487030: GTPase HRas [K07827]
110497629: GTPase KRas isoform X1 [K07827]
110537203: ubiquitin-like protein ATG12 [K08336]
118936409: ubiquitin-like protein ATG12 [K08336]
gbrap (100305187): Gamma-aminobutyric acid receptor-associated protein [K08341]
gabarapl2 (100305205): Gamma-aminobutyric acid receptor-associated protein-like 2 [K08341]
110509134: gamma-aminobutyric acid receptor-associated protein-like 1 [K08341]
110513840: gamma-aminobutyric acid receptor-associated protein-like 2 [K08341]
110531818: gamma-aminobutyric acid receptor-associated protein [K08341]
110534218: gamma-aminobutyric acid receptor-associated protein isoform X1 [K08341]
110537275: gamma-aminobutyric acid receptor-associated protein-like 1 [K08341]
118944417: gamma-aminobutyric acid receptor-associated protein-like 2 [K08341]
araf (110525904): serine/threonine-protein kinase A-Raf [K08845; EC 2.7.11.1]
110536286: serine/threonine-protein kinase A-Raf isoform X1 [K08845; EC 2.7.11.1]
110523192: serine/threonine-protein kinase PLK2 [K08861; EC 2.7.11.21]
110525781: serine/threonine-protein kinase PLK2 [K08861; EC 2.7.11.21]
plk2b (110536158): serine/threonine-protein kinase PLK2b [K08861; EC 2.7.11.21]
plk3 (110508736): serine/threonine-protein kinase PLK3 [K08862; EC 2.7.11.21]
110530313: serine/threonine-protein kinase PLK3 [K08862; EC 2.7.11.21]
plk4 (110497860): serine/threonine-protein kinase PLK4 [K08863; EC 2.7.11.21]
110505604: serine/threonine-protein kinase PLK4 isoform X2 [K08863; EC 2.7.11.21]
110486430: casein kinase I [K08960; EC 2.7.11.1]
110499080: casein kinase I [K08960; EC 2.7.11.1]
110502882: casein kinase I [K08960; EC 2.7.11.1]
110538357: casein kinase I isoform X1 [K08960; EC 2.7.11.1]
foxj2 (110537174): forkhead box protein J2 [K09385]
110523127: cyclin-G2 [K10146]
110538993: G1/S-specific cyclin-D2 [K10151]
fbxo25 (100499213): F-box only protein 25 [K10305]
fbxo32 (100499214): F-box only protein 32 [K10305]
rag1 (100136833): V(D)J recombination-activating protein 1 [K10628; EC 2.3.2.27]
rag2 (110497172): recombination-activating protein 2 [K10988]
110502261: NAD-dependent protein deacetylase sirtuin-1 isoform X1 [K11411; EC 2.3.1.286]
110526236: NAD-dependent protein deacetylase sirtuin-1 [K11411; EC 2.3.1.286]
setd7 (110488800): histone-lysine N-methyltransferase SETD7 isoform X1 [K11431; EC 2.1.1.364]
110521916: protein arginine N-methyltransferase 1 isoform X4 [K11434; EC 2.1.1.319]
prmt1 (110537902): protein arginine N-methyltransferase 1 isoform X4 [K11434; EC 2.1.1.319]
usp7 (110539061): ubiquitin carboxyl-terminal hydrolase 7 isoform X1 [K11838; EC 3.4.19.12]
110539066: ubiquitin carboxyl-terminal hydrolase 7 isoform X1 [K11838; EC 3.4.19.12]
110488789: forkhead box protein O4 [K12358]
110504990: forkhead box protein O4 [K12358]
110488097: serine/threonine-protein kinase Sgk1 isoform X1 [K13302; EC 2.7.11.1]
110496705: serine/threonine-protein kinase Sgk1 [K13302; EC 2.7.11.1]
sgk1 (110522663): serine/threonine-protein kinase Sgk1 isoform X1 [K13302; EC 2.7.11.1]
110529254: serine/threonine-protein kinase Sgk1 isoform X1 [K13302; EC 2.7.11.1]
110492337: serine/threonine-protein kinase Sgk2 [K13303; EC 2.7.11.1]
110527848: serine/threonine-protein kinase Sgk2 isoform X1 [K13303; EC 2.7.11.1]
110532064: serine/threonine-protein kinase Sgk2 [K13303; EC 2.7.11.1]
sgk3 (110489691): serine/threonine-protein kinase Sgk3 isoform X1 [K13304; EC 2.7.11.1]
sgk3 (110535323): serine/threonine-protein kinase Sgk3 isoform X1 [K13304; EC 2.7.11.1]
100136774: transforming growth factor beta-1 proprotein [K13375]
tgfb1a (101268942): transforming growth factor, beta 1a precursor [K13375]
110534057: transforming growth factor beta-1 proprotein-like [K13375]
tgfb1a (118936254): transforming growth factor, beta 1a [K13375]
tgfb5 (110489077): transforming growth factor beta-2 proprotein [K13376]
110490140: transforming growth factor beta-2 [K13376]
tgfb2 (110519367): transforming growth factor beta-2 proprotein [K13376]
tgfb3 (110497921): transforming growth factor beta-3 proprotein [K13377]
110505545: transforming growth factor beta-3 [K13377]
110522636: transforming growth factor beta-3 [K13377]
110529294: transforming growth factor beta-3 [K13377]
bnip3 (100301704): BCL2/adenovirus E1B 19 kDa protein-interacting protein 3 [K15464]
110523889: BCL2/adenovirus E1B 19 kDa protein-interacting protein 3 [K15464]
110531588: BCL2/adenovirus E1B 19 kDa protein-interacting protein 3 isoform X1 [K15464]
110537037: BCL2/adenovirus E1B 19 kDa protein-interacting protein 3 isoform X1 [K15464]
118943850: BCL2/adenovirus E1B 19 kDa protein-interacting protein 3-like [K15464]
irs1 (110490060): insulin receptor substrate 1-B isoform X2 [K16172]
110500592: insulin receptor substrate 1-B [K16172]
si:ch73-335l21.1 (110531720): insulin receptor substrate 1-B isoform X3 [K16172]
si:ch211-284e13.4 (110533721): insulin receptor substrate 1-B [K16172]
110537392: insulin receptor substrate 1-B [K16172]
110511520: retinoblastoma-like protein 2 [K16332]
110502579: Bcl-2-like protein 11 [K16341]
bcl2l11 (110530180): Bcl-2-like protein 11 [K16341]
110504017: forkhead box protein O3-like [K17847]
agap2 (110492014): arf-GAP with GTPase, ANK repeat and PH domain-containing protein 1 isoform X1 [K17848]
110494215: arf-GAP with GTPase, ANK repeat and PH domain-containing protein 1 isoform X1 [K17848]
110528216: arf-GAP with GTPase, ANK repeat and PH domain-containing protein 1-like isoform X1 [K17848]
110532654: arf-GAP with GTPase, ANK repeat and PH domain-containing protein 2 [K17848]
100136691: cyclin B2 [K21770]
110506532: G2/mitotic-specific cyclin-B2 isoform X1 [K21770]
ccnp (110507995): cyclin N-terminal domain-containing protein 2 [K21770]
110510157: G2/mitotic-specific cyclin-B3 [K21771]
ccnb3 (110531416): G2/mitotic-specific cyclin-B3 [K21771]
110526791: mothers against decapentaplegic homolog 3 [K23605]
smad3b (118945776): mothers against decapentaplegic homolog 3 [K23605]
